Glycerophospholipid metabolism in Salmonella bongori serovar 66 z41 str SA19983605 (part 2 of 2)
Subsystem of AGORA2 Salmonella bongori serovar 66 z41 str SA19983605, a genome-scale metabolic model of Salmonella bongori serovar 66 z41 str SA19983605, version 2.01. It holds 188 reactions and 28 genes.

- CDP-1,2-dianteisoheptadecanoylglycerol (14-methyl-hexadecanoyl, anteiso-C17) + Glycerol 3-phosphate → CMP + proton + Phosphatidylglycerophosphate (14-methyl-hexadecanoyl, anteiso-C17) in the cytosol. anteisoheptadecanoyl-CDPdiacylglycerolsn-glycerol-3-phosphate 3-phosphatidyltransferase (EC 2.7.8.5), encoded by LFZ56_RS10505 or LFZ56_RS08880. MetaNetX MNXR28717.
- Water + Phosphatidylglycerophosphate (14-methyl-hexadecanoyl, anteiso-C17) → Phosphatidylglycerol (14-methyl-hexadecanoyl, anteiso-C17) + hydrogenphosphate in the cytosol. anteisoheptadecanoyl-Phosphatidylglycerophosphate phosphohydrolase (EC 3.1.3.27), encoded by LFZ56_RS16435 or LFZ56_RS10045. MetaNetX MNXR28723.
- CDP-1,2-dianteisoheptadecanoylglycerol (14-methyl-hexadecanoyl, anteiso-C17) + L-serine → CMP + proton + Phosphatidylserine (14-methyl-hexadecanoyl, anteiso-C17) in the cytosol. anteisoheptadecanoyl-CDPdiacylglycerol-serine O-phosphatidyltransferase (EC 2.7.8.8), encoded by LFZ56_RS05710. MetaNetX MNXR28684.
- proton + Phosphatidylserine (14-methyl-hexadecanoyl, anteiso-C17) → Carbon dioxide + Phosphatidylethanolamine (14-methyl-hexadecanoyl, anteiso-C17) in the cytosol. anteisoheptadecanoyl-phosphatidylserine decarboxylase (EC 4.1.1.65), encoded by LFZ56_RS19595. MetaNetX MNXR28690.
- Glycerol 3-phosphate + proton + fa1coa,Iso-C14:0 CoA Isotetradecanoyl-CoA → 1-isotetradecanoyl-sn-glycerol 3-phosphate (12-methyl-tridecanoyl, iso-C14) + Coenzyme A in the cytosol. isotetradecanoyl-glycerol-3-phosphate O-acyltransferase (EC 2.3.1.15), encoded by LFZ56_RS20245 or (LFZ56_RS03330 and LFZ56_RS12830). MetaNetX MNXR28664.
- 1-isotetradecanoyl-sn-glycerol 3-phosphate (12-methyl-tridecanoyl, iso-C14) + fa1coa,Iso-C14:0 CoA Isotetradecanoyl-CoA → Coenzyme A + proton + 1,2-diisotetradecanoyl-sn-glycerol 3-phosphate (12-methyl-tridecanoyl, iso-C14) in the cytosol. isotetradecanoyl-1-acylglycerol-3-phosphate O-acyltransferase (EC 2.3.1.51), encoded by LFZ56_RS10515 or LFZ56_RS03490. MetaNetX MNXR28673.
- CTP + proton + 1,2-diisotetradecanoyl-sn-glycerol 3-phosphate (12-methyl-tridecanoyl, iso-C14) → CDP-1,2-diisotetradecanoylglycerol (12-methyl-tridecanoyl, iso-C14) + Diphosphate in the cytosol. isotetradecanoyl-phosphatidate cytidylyltransferase (EC 2.7.7.41), encoded by LFZ56_RS17315 or LFZ56_RS10510. MetaNetX MNXR80503.
- CDP-1,2-diisotetradecanoylglycerol (12-methyl-tridecanoyl, iso-C14) + Glycerol 3-phosphate → CMP + proton + Phosphatidylglycerophosphate (12-methyltridecanoyl, iso-C14) in the cytosol. isotetradecanoyl-CDPdiacylglycerolsn-glycerol-3-phosphate 3-phosphatidyltransferase (EC 2.7.8.5), encoded by LFZ56_RS10505 or LFZ56_RS08880. MetaNetX MNXR28718.
- Water + Phosphatidylglycerophosphate (12-methyltridecanoyl, iso-C14) → Phosphatidylglycerol (12-methyltridecanoyl, iso-C14) + hydrogenphosphate in the cytosol. isotetradecanoyl-Phosphatidylglycerophosphate phosphohydrolase (EC 3.1.3.27), encoded by LFZ56_RS16435 or LFZ56_RS10045. MetaNetX MNXR28724.
- CDP-1,2-diisotetradecanoylglycerol (12-methyl-tridecanoyl, iso-C14) + L-serine → CMP + proton + Phosphatidylserine (12-methyl-tridecanoyl, iso-C14) in the cytosol. isotetradecanoyl-CDPdiacylglycerol-serine O-phosphatidyltransferase (EC 2.7.8.8), encoded by LFZ56_RS05710. MetaNetX MNXR28685.
- proton + Phosphatidylserine (12-methyl-tridecanoyl, iso-C14) → Carbon dioxide + Phosphatidylethanolamine (12-methyl-tridecanoyl, iso-C14) in the cytosol. isotetradecanoyl-phosphatidylserine decarboxylase (EC 4.1.1.65), encoded by LFZ56_RS19595. MetaNetX MNXR28691.
- Glycerol 3-phosphate + proton + fa3coa,Iso-C15:0 CoA Isopentadecanoyl-CoA → 1-isopentadecanoyl-sn-glycerol 3-phosphate (13-methyl-tetradecanoyl, iso-C15) + Coenzyme A in the cytosol. isopentadecanoyl-glycerol-3-phosphate O-acyltransferase (EC 2.3.1.15), encoded by LFZ56_RS20245 or (LFZ56_RS03330 and LFZ56_RS12830). MetaNetX MNXR28665.
- 1-isopentadecanoyl-sn-glycerol 3-phosphate (13-methyl-tetradecanoyl, iso-C15) + fa3coa,Iso-C15:0 CoA Isopentadecanoyl-CoA → Coenzyme A + proton + 1,2-diisopentadecanoyl-sn-glycerol 3-phosphate (13-methyl-tetradecanoyl, iso-C15) in the cytosol. isopentadecanoyl-1-acylglycerol-3-phosphate O-acyltransferase (EC 2.3.1.51), encoded by LFZ56_RS03490 or LFZ56_RS10515. MetaNetX MNXR28674.
- CTP + proton + 1,2-diisopentadecanoyl-sn-glycerol 3-phosphate (13-methyl-tetradecanoyl, iso-C15) → CDP-1,2-diisopentadecanoylglycerol (13-methyl-tetradecanoyl, iso-C15) + Diphosphate in the cytosol. isopentadecanoyl-phosphatidate cytidylyltransferase (EC 2.7.7.41), encoded by LFZ56_RS10510 or LFZ56_RS17315. MetaNetX MNXR80504.
- CDP-1,2-diisopentadecanoylglycerol (13-methyl-tetradecanoyl, iso-C15) + Glycerol 3-phosphate → CMP + proton + Phosphatidylglycerophosphate (13-methyltetradecanoyl, iso-C15) in the cytosol. isopentadecanoyl-CDPdiacylglycerolsn-glycerol-3-phosphate 3-phosphatidyltransferase (EC 2.7.8.5), encoded by LFZ56_RS10505 or LFZ56_RS08880. MetaNetX MNXR28719.
- Water + Phosphatidylglycerophosphate (13-methyltetradecanoyl, iso-C15) → Phosphatidylglycerol (13-methyltetradecanoyl, iso-C15) + hydrogenphosphate in the cytosol. isopentadecanoyl-Phosphatidylglycerophosphate phosphohydrolase (EC 3.1.3.27), encoded by LFZ56_RS16435 or LFZ56_RS10045. MetaNetX MNXR28725.
- CDP-1,2-diisopentadecanoylglycerol (13-methyl-tetradecanoyl, iso-C15) + L-serine → CMP + proton + Phosphatidylserine (13-methyl-tetradecanoyl, iso-C15) in the cytosol. isopentadecanoyl-CDPdiacylglycerol-serine O-phosphatidyltransferase (EC 2.7.8.8), encoded by LFZ56_RS05710. MetaNetX MNXR28686.
- proton + Phosphatidylserine (13-methyl-tetradecanoyl, iso-C15) → Carbon dioxide + Phosphatidylethanolamine (13-methyl-tetradecanoyl, iso-C15) in the cytosol. isopentadecanoyl-phosphatidylserine decarboxylase (EC 4.1.1.65), encoded by LFZ56_RS19595. MetaNetX MNXR28692.
- Glycerol 3-phosphate + proton + fa6coa,Iso-C16:0 CoA Isohexadecanoyl-CoA → 1-isohexadecanoyl-sn-glycerol 3-phosphate (14-methyl-pentadecanoyl, iso-C16) + Coenzyme A in the cytosol. isohexadecanoyl-glycerol-3-phosphate O-acyltransferase (EC 2.3.1.15), encoded by LFZ56_RS20245 or (LFZ56_RS12830 and LFZ56_RS03330). MetaNetX MNXR28667.
- 1-isohexadecanoyl-sn-glycerol 3-phosphate (14-methyl-pentadecanoyl, iso-C16) + fa6coa,Iso-C16:0 CoA Isohexadecanoyl-CoA → Coenzyme A + proton + 1,2-diisohexadecanoyl-sn-glycerol 3-phosphate (14-methyl-pentadecanoyl, iso-C16) in the cytosol. isohexadecanoyl-1-acylglycerol-3-phosphate O-acyltransferase (EC 2.3.1.51), encoded by LFZ56_RS03490 or LFZ56_RS10515. MetaNetX MNXR28676.
- CTP + proton + 1,2-diisohexadecanoyl-sn-glycerol 3-phosphate (14-methyl-pentadecanoyl, iso-C16) → CDP-1,2-diisohexadecanoylglycerol (14-methyl-pentadecanoyl, iso-C16) + Diphosphate in the cytosol. isohexadecanoyl-phosphatidate cytidylyltransferase (EC 2.7.7.41), encoded by LFZ56_RS17315 or LFZ56_RS10510. MetaNetX MNXR80506.
- CDP-1,2-diisohexadecanoylglycerol (14-methyl-pentadecanoyl, iso-C16) + Glycerol 3-phosphate → CMP + proton + Phosphatidylglycerophosphate (14-methylpentadecanoyl, iso-C16) in the cytosol. isohexadecanoyl-CDPdiacylglycerolsn-glycerol-3-phosphate 3-phosphatidyltransferase (EC 2.7.8.5), encoded by LFZ56_RS08880 or LFZ56_RS10505. MetaNetX MNXR28721.
- Water + Phosphatidylglycerophosphate (14-methylpentadecanoyl, iso-C16) → Phosphatidylglycerol (14-methylpentadecanoyl, iso-C16) + hydrogenphosphate in the cytosol. isohexadecanoyl-Phosphatidylglycerophosphate phosphohydrolase (EC 3.1.3.27), encoded by LFZ56_RS16435 or LFZ56_RS10045. MetaNetX MNXR28727.
- CDP-1,2-diisohexadecanoylglycerol (14-methyl-pentadecanoyl, iso-C16) + L-serine → CMP + proton + Phosphatidylserine (14-methyl-pentadecanoyl, iso-C16) in the cytosol. isohexadecanoyl-CDPdiacylglycerol-serine O-phosphatidyltransferase (EC 2.7.8.8), encoded by LFZ56_RS05710. MetaNetX MNXR28688.
- proton + Phosphatidylserine (14-methyl-pentadecanoyl, iso-C16) → Carbon dioxide + Phosphatidylethanolamine (14-methyl-pentadecanoyl, iso-C16) in the cytosol. isohexadecanoyl-phosphatidylserine decarboxylase (EC 4.1.1.65), encoded by LFZ56_RS19595. MetaNetX MNXR28694.
- Glycerol 3-phosphate + fa11coa, Iso-C17:0 CoA Isoheptadecanoyl-CoA → 1-isoheptadecanoyl-sn-glycerol 3-phosphate (15-methyl-hexadecanoyl, iso-C17) + Coenzyme A in the cytosol. isoheptadecanoyl-glycerol-3-phosphate O-acyltransferase (EC 2.3.1.15), encoded by LFZ56_RS20245 or (LFZ56_RS03330 and LFZ56_RS12830). MetaNetX MNXR28662.
- 1-isoheptadecanoyl-sn-glycerol 3-phosphate (15-methyl-hexadecanoyl, iso-C17) + fa11coa, Iso-C17:0 CoA Isoheptadecanoyl-CoA → Coenzyme A + 1,2-diisoheptadecanoyl-sn-glycerol 3-phosphate (15-methyl-hexadecanoyl, iso-C17) in the cytosol. isoheptadecanoyl-1-acylglycerol-3-phosphate O-acyltransferase (EC 2.3.1.51), encoded by LFZ56_RS10515 or LFZ56_RS03490. MetaNetX MNXR28672.
- CTP + proton + 1,2-diisoheptadecanoyl-sn-glycerol 3-phosphate (15-methyl-hexadecanoyl, iso-C17) → CDP-1,2-diisoheptadecanoylglycerol (15-methyl-hexadecanoyl, iso-C17) + Diphosphate in the cytosol. isoheptadecanoyl-phosphatidate cytidylyltransferase (EC 2.7.7.41), encoded by LFZ56_RS10510 or LFZ56_RS17315. MetaNetX MNXR80501.
- CDP-1,2-diisoheptadecanoylglycerol (15-methyl-hexadecanoyl, iso-C17) + Glycerol 3-phosphate → CMP + proton + Phosphatidylglycerophosphate (15-methyl-hexadecanoyl, iso-C17) in the cytosol. isoheptadecanoyl-CDPdiacylglycerolsn-glycerol-3-phosphate 3-phosphatidyltransferase (EC 2.7.8.5), encoded by LFZ56_RS08880 or LFZ56_RS10505. MetaNetX MNXR28716.
- Water + Phosphatidylglycerophosphate (15-methyl-hexadecanoyl, iso-C17) → Phosphatidylglycerol (15-methyl-hexadecanoyl, iso-C17) + hydrogenphosphate in the cytosol. isoheptadecanoyl-Phosphatidylglycerophosphate phosphohydrolase (EC 3.1.3.27), encoded by LFZ56_RS16435 or LFZ56_RS10045. MetaNetX MNXR28722.
- CDP-1,2-diisoheptadecanoylglycerol (15-methyl-hexadecanoyl, iso-C17) + L-serine → CMP + proton + Phosphatidylserine (15-methyl-hexadecanoyl, iso-C17) in the cytosol. isoheptadecanoyl-CDPdiacylglycerol-serine O-phosphatidyltransferase (EC 2.7.8.8), encoded by LFZ56_RS05710. MetaNetX MNXR28683.
- proton + Phosphatidylserine (15-methyl-hexadecanoyl, iso-C17) → Carbon dioxide + Phosphatidylethanolamine (15-methyl-hexadecanoyl, iso-C17) in the cytosol. isoheptadecanoyl-phosphatidylserine decarboxylase (EC 4.1.1.65), encoded by LFZ56_RS19595. MetaNetX MNXR28689.
- Glycerol 3-phosphate + Nicotinamide adenine dinucleotide ⇌ Dihydroxyacetone phosphate + proton + Nicotinamide adenine dinucleotide - reduced in the cytosol. Glycerol-3-Phosphate Dehydrogenase (NAD) (EC 1.1.1.94), encoded by LFZ56_RS00625. MetaNetX MNXR2438.
- Glycerol 3-phosphate + Nicotinamide adenine dinucleotide phosphate → Dihydroxyacetone phosphate + proton + Nicotinamide adenine dinucleotide phosphate - reduced in the cytosol. glycerol-3-phosphate dehydrogenase (NADP) (EC 1.1.1.94), encoded by LFZ56_RS00625. Rhea 11099; KEGG R00844; MetaNetX MNXR99877.
- Glycerol 3-phosphate + Ubiquinone-8 → Dihydroxyacetone phosphate + Ubiquinol-8 in the cytosol. glycerol-3-phosphate dehydrogenase (ubiquinone-8) (EC 1.1.99.5), encoded by LFZ56_RS01495 or (LFZ56_RS07275 and LFZ56_RS07270). MetaNetX MNXR69074.
- Glycerol 3-phosphate + Menaquinone 8 → Dihydroxyacetone phosphate + Menaquinol 8 in the cytosol. glycerol-3-phosphate dehydrogenase (menaquinone-8) (EC 1.1.99.5), encoded by LFZ56_RS01495 or (LFZ56_RS07275 and LFZ56_RS07270). MetaNetX MNXR26706.
- 2-Demethylmenaquinone 8 + Glycerol 3-phosphate → 2-Demethylmenaquinol 8 + Dihydroxyacetone phosphate in the cytosol. glycerol-3-phosphate dehydrogenase (demethylmenaquinone-8) (EC 1.1.99.5), encoded by LFZ56_RS01495 or (LFZ56_RS07270 and LFZ56_RS07275). MetaNetX MNXR69075.
- Flavin adenine dinucleotide oxidized + Glycerol 3-phosphate → Dihydroxyacetone phosphate + Flavin adenine dinucleotide reduced in the cytosol. glycerol 3 phosphate dehydrogenase FAD irreversible, encoded by LFZ56_RS07270 or LFZ56_RS01495 or LFZ56_RS07275.
- CDP-1,2-ditetradecanoylglycerol + L-serine → CMP + proton + phosphatidylserine (ditetradecanoyl, n-C14:0) in the cytosol. Phosphatidylserine syntase (n-C14:0) (EC 2.7.8.8), encoded by LFZ56_RS05710. MetaNetX MNXR69813.
- proton + phosphatidylserine (ditetradecanoyl, n-C14:0) → Carbon dioxide + phosphatidylethanolamine (ditetradecanoyl, n-C14:0) in the cytosol. Phosphatidylserine decarboxylase (n-C14:0) (EC 4.1.1.65), encoded by LFZ56_RS19595. MetaNetX MNXR69802.
- 1,2-Diacyl-sn-glycerol (didodecanoyl, n-C12:0) + ATP → ADP + proton + 1,2-didodecanoyl-sn-glycerol 3-phosphate in the cytosol. diacylglycerol kinase (n-C12:0) (EC 2.7.1.107), encoded by LFZ56_RS20240. MetaNetX MNXR94179.
- 1,2-Diacyl-sn-glycerol (ditetradecanoyl, n-C14:0) + ATP → ADP + proton + 1,2-ditetradecanoyl-sn-glycerol 3-phosphate in the cytosol. diacylglycerol kinase (n-C14:0) (EC 2.7.1.107), encoded by LFZ56_RS20240. MetaNetX MNXR94180.
- 1,2-Diacyl-sn-glycerol (ditetradec-7-enoyl, n-C14:1) + ATP → ADP + proton + 1,2-ditetradec-7-enoyl-sn-glycerol 3-phosphate in the cytosol. diacylglycerol kinase (n-C14:1) (EC 2.7.1.107), encoded by LFZ56_RS20240. MetaNetX MNXR94181.
- 1,2-Diacyl-sn-glycerol (dihexadecanoyl, n-C16:0) + ATP → ADP + proton + 1,2-dihexadecanoyl-sn-glycerol 3-phosphate in the cytosol. diacylglycerol kinase (n-C16:0) (EC 2.7.1.107), encoded by LFZ56_RS20240. MetaNetX MNXR82117.
- 1,2-Diacyl-sn-glycerol (dihexadec-9-enoyl, n-C16:1) + ATP → ADP + proton + 1,2-dihexadec-9-enoyl-sn-glycerol 3-phosphate in the cytosol. diacylglycerol kinase (n-C16:1) (EC 2.7.1.107), encoded by LFZ56_RS20240. MetaNetX MNXR94182.
- 1,2-Diacyl-sn-glycerol (dioctadecanoyl, n-C18:0) + ATP → ADP + proton + 1,2-dioctadecanoyl-sn-glycerol 3-phosphate in the cytosol. diacylglycerol kinase (n-C18:0) (EC 2.7.1.107), encoded by LFZ56_RS20240. MetaNetX MNXR94183.
- 1,2-Diacyl-sn-glycerol (dioctadec-11-enoyl, n-C18:1) + ATP → ADP + proton + 1,2-dioctadec-11-enoyl-sn-glycerol 3-phosphate in the cytosol. diacylglycerol kinase (n-C18:1) (EC 2.7.1.107), encoded by LFZ56_RS20240. MetaNetX MNXR94184.
- sn-Glycero-3-phosphocholine + Water → Choline + Glycerol 3-phosphate + proton in the cytosol. Glycerophosphodiester Phosphodiesterase (Glycerophosphocholine) (EC 3.1.4.2, 3.1.4.46), encoded by LFZ56_RS01390 or LFZ56_RS07285. Rhea 16064; KEGG R01030; MetaNetX MNXR100410.
- 1,2-Dianteisoheptadecanoyl-sn-glycerol + ATP → ADP + proton + 1,2-dianteisoheptadecanoyl-sn-glycerol 3-phosphate (14-methyl-hexadecanoyl, anteiso-C17) in the cytosol. anteisoheptadecanoyl-Diacylglycerol kinase (EC 2.7.1.107), encoded by LFZ56_RS20240. MetaNetX MNXR28711.
- 1,2-Dianteisopentadecanoyl-sn-glycerol + ATP → ADP + proton + 1,2-dianteisopentadecanoyl-sn-glycerol 3-phosphate (12-methyl-tetradecanoyl, anteiso-C15) in the cytosol. anteisopentadecanoyl-Diacylglycerol kinase (EC 2.7.1.107), encoded by LFZ56_RS20240. MetaNetX MNXR28714.
- 1,2-Diisoheptadecanoyl-sn-glycerol + ATP → ADP + proton + 1,2-diisoheptadecanoyl-sn-glycerol 3-phosphate (15-methyl-hexadecanoyl, iso-C17) in the cytosol. isoheptadecanoyl-Diacylglycerol kinase (EC 2.7.1.107), encoded by LFZ56_RS20240. MetaNetX MNXR28710.
- 1,2-Diisohexadecanoyl-sn-glycerol + ATP → ADP + proton + 1,2-diisohexadecanoyl-sn-glycerol 3-phosphate (14-methyl-pentadecanoyl, iso-C16) in the cytosol. isohexadecanoyl-Diacylglycerol kinase (EC 2.7.1.107), encoded by LFZ56_RS20240. MetaNetX MNXR28715.
- 1,2-Diisopentadecanoyl-sn-glycerol + ATP → ADP + proton + 1,2-diisopentadecanoyl-sn-glycerol 3-phosphate (13-methyl-tetradecanoyl, iso-C15) in the cytosol. isopentadecanoyl-Diacylglycerol kinase (EC 2.7.1.107), encoded by LFZ56_RS20240. MetaNetX MNXR28713.
- 1,2-Diisotetradecanoyl-sn-glycerol + ATP → ADP + proton + 1,2-diisotetradecanoyl-sn-glycerol 3-phosphate (12-methyl-tridecanoyl, iso-C14) in the cytosol. isotetradecanoyl-Diacylglycerol kinase (EC 2.7.1.107), encoded by LFZ56_RS20240. MetaNetX MNXR28712.
- 1-Acyl-sn-glycero-3-phosphoethanolamine (n-C12:0) + Water → laurate + sn-Glycero-3-phosphoethanolamine + proton in the cytosol. Lysophospholipase L1 (2-acylglycerophosphoethanolamine, n-C12:0) (EC 3.1.1.5), encoded by LFZ56_RS21400. MetaNetX MNXR94194.
- sn-Glycero-3-phosphoethanolamine + Water → Ethanolamine + Glycerol 3-phosphate + proton in the cytosol. Glycerophosphodiester phosphodiesterase (Glycerophosphoethanolamine) (EC 3.1.4.46), encoded by LFZ56_RS01390 or LFZ56_RS07285. MetaNetX MNXR2803.
- 1-Acyl-sn-glycero-3-phosphoethanolamine (n-C14:0) + Water → sn-Glycero-3-phosphoethanolamine + proton + tetradecanoate (n-C14:0) in the cytosol. Lysophospholipase L1 (2-acylglycerophosphoethanolamine, n-C14:0) (EC 3.1.1.5), encoded by LFZ56_RS21400. MetaNetX MNXR3277.
- 1-Acyl-sn-glycero-3-phosphoethanolamine (n-C14:1) + Water → sn-Glycero-3-phosphoethanolamine + proton + tetradecenoate (n-C14:1) in the cytosol. Lysophospholipase L1 (2-acylglycerophosphoethanolamine, n-C14:1) (EC 3.1.1.5), encoded by LFZ56_RS21400. MetaNetX MNXR94195.
- 1-Acyl-sn-glycero-3-phosphoethanolamine (n-C16:0) + Water → sn-Glycero-3-phosphoethanolamine + proton + Hexadecanoate (n-C16:0) in the cytosol. Lysophospholipase L1 (2-acylglycerophosphoethanolamine, n-C16:0) (EC 3.1.1.5), encoded by LFZ56_RS21400. MetaNetX MNXR3279.
- 1-Acyl-sn-glycero-3-phosphoethanolamine (n-C16:1) + Water → sn-Glycero-3-phosphoethanolamine + proton + Hexadecenoate (n-C16:1) in the cytosol. Lysophospholipase L1 (2-acylglycerophosphoethanolamine, n-C16:1) (EC 3.1.1.5), encoded by LFZ56_RS21400. MetaNetX MNXR94196.
- 1-Acyl-sn-glycero-3-phosphoethanolamine (n-C18:0) + Water → sn-Glycero-3-phosphoethanolamine + proton + octadecanoate (n-C18:0) in the cytosol. Lysophospholipase L1 (2-acylglycerophosphoethanolamine, n-C18:0) (EC 3.1.1.5), encoded by LFZ56_RS21400. MetaNetX MNXR80382.
- 1-Acyl-sn-glycero-3-phosphoethanolamine (n-C18:1) + Water → sn-Glycero-3-phosphoethanolamine + proton + octadecenoate (n-C18:1) in the cytosol. Lysophospholipase L1 (2-acylglycerophosphoethanolamine, n-C18:1) (EC 3.1.1.5), encoded by LFZ56_RS21400. MetaNetX MNXR80383.
- 1-Acyl-sn-glycero-3-phosphoglycerol (n-C12:0) + Water → laurate + Glycerophosphoglycerol + proton in the cytosol. Lysophospholipase L1 (2-acylglycerophosphoglycerol, n-C12:0) (EC 3.1.1.5), encoded by LFZ56_RS21400. MetaNetX MNXR94197.
- Glycerophosphoglycerol + Water → Glycerol 3-phosphate + Glycerol + proton in the cytosol. Glycerophosphodiester phosphodiesterase (Glycerophosphoglycerol) (EC 3.1.4.46), encoded by LFZ56_RS01390 or LFZ56_RS07285. MetaNetX MNXR69183.
- 1-Acyl-sn-glycero-3-phosphoglycerol (n-C14:0) + Water → Glycerophosphoglycerol + proton + tetradecanoate (n-C14:0) in the cytosol. Lysophospholipase L1 (2-acylglycerophosphoglycerol, n-C14:0) (EC 3.1.1.5), encoded by LFZ56_RS21400. MetaNetX MNXR94198.
- 1-Acyl-sn-glycero-3-phosphoglycerol (n-C14:1) + Water → Glycerophosphoglycerol + proton + tetradecenoate (n-C14:1) in the cytosol. Lysophospholipase L1 (2-acylglycerophosphoglycerol, n-C14:1) (EC 3.1.1.5), encoded by LFZ56_RS21400. MetaNetX MNXR94199.
- 1-Acyl-sn-glycero-3-phosphoglycerol (n-C16:0) + Water → Glycerophosphoglycerol + proton + Hexadecanoate (n-C16:0) in the cytosol. Lysophospholipase L1 (2-acylglycerophosphoglycerol, n-C16:0) (EC 3.1.1.5), encoded by LFZ56_RS21400. MetaNetX MNXR94200.
- 1-Acyl-sn-glycero-3-phosphoglycerol (n-C16:1) + Water → Glycerophosphoglycerol + proton + Hexadecenoate (n-C16:1) in the cytosol. Lysophospholipase L1 (2-acylglycerophosphoglycerol, n-C16:1) (EC 3.1.1.5), encoded by LFZ56_RS21400. MetaNetX MNXR94201.
- 1-Acyl-sn-glycero-3-phosphoglycerol (n-C18:0) + Water → Glycerophosphoglycerol + proton + octadecanoate (n-C18:0) in the cytosol. Lysophospholipase L1 (2-acylglycerophosphoglycerol, n-C18:0) (EC 3.1.1.5), encoded by LFZ56_RS21400. MetaNetX MNXR94202.
- 1-Acyl-sn-glycero-3-phosphoglycerol (n-C18:1) + Water → Glycerophosphoglycerol + proton + octadecenoate (n-C18:1) in the cytosol. Lysophospholipase L1 (2-acylglycerophosphoglycerol, n-C18:1) (EC 3.1.1.5), encoded by LFZ56_RS21400. MetaNetX MNXR69346.
- 2-dodecanoyl-sn-glycerol 3-phosphate + Water → laurate + Glycerol 3-phosphate + 2 proton in the cytosol. Lysophospholipase L2 (2-acylglycerophosphotidate, n-C12:0) (EC 3.1.1.5), encoded by LFZ56_RS21400. MetaNetX MNXR69347.
- 2-tetradecanoyl-sn-glycerol 3-phosphate + Water → Glycerol 3-phosphate + 2 proton + tetradecanoate (n-C14:0) in the cytosol. Lysophospholipase L2 (2-acylglycerophosphotidate, n-C14:0) (EC 3.1.1.5), encoded by LFZ56_RS21400. MetaNetX MNXR69348.
- 2-tetradec-7-enoyl-sn-glycerol 3-phosphate + Water → Glycerol 3-phosphate + 2 proton + tetradecenoate (n-C14:1) in the cytosol. Lysophospholipase L2 (2-acylglycerophosphotidate, n-C14:1) (EC 3.1.1.5), encoded by LFZ56_RS21400. MetaNetX MNXR69349.
- 2-hexadecanoyl-sn-glycerol 3-phosphate + Water → Glycerol 3-phosphate + 2 proton + Hexadecanoate (n-C16:0) in the cytosol. Lysophospholipase L2 (2-acylglycerophosphotidate, n-C16:0) (EC 3.1.1.5), encoded by LFZ56_RS21400. MetaNetX MNXR83224.
- 2-hexadec-9-enoyl-sn-glycerol 3-phosphate + Water → Glycerol 3-phosphate + 2 proton + Hexadecenoate (n-C16:1) in the cytosol. Lysophospholipase L2 (2-acylglycerophosphotidate, n-C16:1) (EC 3.1.1.5), encoded by LFZ56_RS21400. MetaNetX MNXR80385.
- 2-octadecanoyl-sn-glycerol 3-phosphate + Water → Glycerol 3-phosphate + 2 proton + octadecanoate (n-C18:0) in the cytosol. Lysophospholipase L2 (2-acylglycerophosphotidate, n-C18:0) (EC 3.1.1.5), encoded by LFZ56_RS21400. MetaNetX MNXR83225.
- 2-octadec-11-enoyl-sn-glycerol 3-phosphate + Water → Glycerol 3-phosphate + 2 proton + octadecenoate (n-C18:1) in the cytosol. Lysophospholipase L2 (2-acylglycerophosphotidate, n-C18:1) (EC 3.1.1.5), encoded by LFZ56_RS21400. MetaNetX MNXR69352.
- 2-Acyl-sn-glycero-3-phosphoethanolamine (n-C12:0) + Water → laurate + sn-Glycero-3-phosphoethanolamine + proton in the cytosol. Lysophospholipase L2 (2-acylglycerophosphoethanolamine, n-C12:0) (EC 3.1.1.5), encoded by LFZ56_RS21400. MetaNetX MNXR94217.
- 2-Acyl-sn-glycero-3-phosphoethanolamine (n-C14:0) + Water → sn-Glycero-3-phosphoethanolamine + proton + tetradecanoate (n-C14:0) in the cytosol. Lysophospholipase L2 (2-acylglycerophosphoethanolamine, n-C14:0) (EC 3.1.1.5), encoded by LFZ56_RS21400. MetaNetX MNXR3312.
- 2-Acyl-sn-glycero-3-phosphoethanolamine (n-C14:1) + Water → sn-Glycero-3-phosphoethanolamine + proton + tetradecenoate (n-C14:1) in the cytosol. Lysophospholipase L2 (2-acylglycerophosphoethanolamine, n-C14:1) (EC 3.1.1.5), encoded by LFZ56_RS21400. MetaNetX MNXR94218.
- 2-Acyl-sn-glycero-3-phosphoethanolamine (n-C16:0) + Water → sn-Glycero-3-phosphoethanolamine + proton + Hexadecanoate (n-C16:0) in the cytosol. Lysophospholipase L2 (2-acylglycerophosphoethanolamine, n-C16:0) (EC 3.1.1.5), encoded by LFZ56_RS21400. MetaNetX MNXR69370.
- 2-Acyl-sn-glycero-3-phosphoethanolamine (n-C16:1) + Water → sn-Glycero-3-phosphoethanolamine + proton + Hexadecenoate (n-C16:1) in the cytosol. Lysophospholipase L2 (2-acylglycerophosphoethanolamine, n-C16:1) (EC 3.1.1.5), encoded by LFZ56_RS21400. MetaNetX MNXR94219.
- 2-Acyl-sn-glycero-3-phosphoethanolamine (n-C18:0) + Water → sn-Glycero-3-phosphoethanolamine + proton + octadecanoate (n-C18:0) in the cytosol. Lysophospholipase L2 (2-acylglycerophosphoethanolamine, n-C18:0) (EC 3.1.1.5), encoded by LFZ56_RS21400. MetaNetX MNXR69371.
- 2-Acyl-sn-glycero-3-phosphoethanolamine (n-C18:1) + Water → sn-Glycero-3-phosphoethanolamine + proton + octadecenoate (n-C18:1) in the cytosol. Lysophospholipase L2 (2-acylglycerophosphoethanolamine, n-C18:1) (EC 3.1.1.5), encoded by LFZ56_RS21400. MetaNetX MNXR94220.
- 2-Acyl-sn-glycero-3-phosphoglycerol (n-C12:0) + Water → laurate + Glycerophosphoglycerol + proton in the cytosol. Lysophospholipase L2 (2-acylglycerophosphoglycerol, n-C12:0) (EC 3.1.1.5), encoded by LFZ56_RS21400. MetaNetX MNXR94221.
- 2-Acyl-sn-glycero-3-phosphoglycerol (n-C14:0) + Water → Glycerophosphoglycerol + proton + tetradecanoate (n-C14:0) in the cytosol. Lysophospholipase L2 (2-acylglycerophosphoglycerol, n-C14:0) (EC 3.1.1.5), encoded by LFZ56_RS21400. MetaNetX MNXR94222.
- 2-Acyl-sn-glycero-3-phosphoglycerol (n-C14:1) + Water → Glycerophosphoglycerol + proton + tetradecenoate (n-C14:1) in the cytosol. Lysophospholipase L2 (2-acylglycerophosphoglycerol, n-C14:1) (EC 3.1.1.5), encoded by LFZ56_RS21400. MetaNetX MNXR94223.
- 2-Acyl-sn-glycero-3-phosphoglycerol (n-C16:0) + Water → Glycerophosphoglycerol + proton + Hexadecanoate (n-C16:0) in the cytosol. Lysophospholipase L2 (2-acylglycerophosphoglycerol, n-C16:0) (EC 3.1.1.5), encoded by LFZ56_RS21400. MetaNetX MNXR94224.
- 2-Acyl-sn-glycero-3-phosphoglycerol (n-C16:1) + Water → Glycerophosphoglycerol + proton + Hexadecenoate (n-C16:1) in the cytosol. Lysophospholipase L2 (2-acylglycerophosphoglycerol, n-C16:1) (EC 3.1.1.5), encoded by LFZ56_RS21400. MetaNetX MNXR94225.
- 2-Acyl-sn-glycero-3-phosphoglycerol (n-C18:0) + Water → Glycerophosphoglycerol + proton + octadecanoate (n-C18:0) in the cytosol. Lysophospholipase L2 (2-acylglycerophosphoglycerol, n-C18:0) (EC 3.1.1.5), encoded by LFZ56_RS21400. MetaNetX MNXR94226.
- 2-Acyl-sn-glycero-3-phosphoglycerol (n-C18:1) + Water → Glycerophosphoglycerol + proton + octadecenoate (n-C18:1) in the cytosol. Lysophospholipase L2 (2-acylglycerophosphoglycerol, n-C18:1) (EC 3.1.1.5), encoded by LFZ56_RS21400. MetaNetX MNXR94227.